EMBL GEMs Labilibacter marinus Y11: Carbohydrates and related molecules
Organism: Labilibacter marinus Y11
5 reactions and 3 genes.
The model file names no subsystems; reactions are grouped by the subsystem or pathway that their identifiers have in BiGG, VMH, KEGG or MetaCyc, so a group may be only a fragment of its pathway.

1. Beta glucosidase  cellobiose, EC 3.2.1.21, 3.2.1.74
   H2O + Cellobiose -> 2 D-Glucose  (extracellular space)
   Genes: WP_066631854.1

2. Beta glucosidase  methyl alpha D glucoside, EC 3.2.1.21
   H2O + Alpha Methyl D glucoside -> D-Glucose + Methanol  (extracellular space)
   Genes: WP_066631854.1

3. Beta glucosidase, EC 3.2.1.21
   H2O + Beta Methylglucoside -> D-Glucose + Methanol  (extracellular space)
   Genes: WP_066631854.1

4. B phosphoglucomutase, EC 5.4.2.6
   Beta D glucose 6 phosphate <-> Beta D Glucose 1 phosphate  (cytosol)
   Genes: WP_066628046.1

5. Tartrate decarboxylase, EC 4.1.1.73
   H+ + L-tartrate -> CO2 + (R)-Glycerate  (cytosol)
   Genes: WP_066627041.1

Genes: WP_066631854.1, WP_066628046.1, WP_066627041.1